Organism: Homo sapiens

Predicted complexes listed under this subunit:
1. [this subunit], HOXD1 [hu.MAP3]

Subunit: HOXB1